Organism: Photorhabdus australis subsp. thailandensis. Proteins placed by automatic annotation (unreviewed entries).

Sub-pathway: protoheme from protoporphyrin-IX
Step 1 of 1: protoporphyrin ferrochelatase (EC 4.98.1.1); coproporphyrin ferrochelatase (EC 4.99.1.9). Genes: hemH (Ppb6_02254, A0A1C0U3M0)
  heme b + 2 H(+) = protoporphyrin IX + Fe(2+) [RHEA:22584]
  Fe-coproporphyrin III + 2 H(+) = coproporphyrin III + Fe(2+) [RHEA:49572]

Not placed at a step:
Other members. Genes: Ppb6_04251 (A0A1C0TXZ4)

Pathway: protoheme biosynthesis (porphyrin-containing compound metabolism) in Photorhabdus australis subsp. thailandensis.
